Organism: Lotus japonicus
Source: MapMan bin assignment (MapMan store resource 543)

Genes assigned to this bin (10):
lotjagi1g1v0263400_lc, lotjagi3g1v0392000, lotjagi4g1v0234500, lotjagi1g1v0264500, lotjagi1g1v0264200, lotjagi1g1v0359400, lotjagi4g1v0098700, lotjagi2g1v0406100, lotjagi3g1v0004400, lotjagi4g1v0098600_lc

MapMan bin: Solute transport > carrier-mediated transport > APC superfamily > metal cation transporter (NRAMP)
Identifier: 24.2.3.10
Parent bin: Solute transport > carrier-mediated transport > APC superfamily
